A KEGG organism pathway
Organism: Dalotia coriaria (greenhouse rove beetle) (Eukaryotes > Animals > Insects > Coleoptera)
Projected from a reference pathway through KEGG orthologs, so not all of it need apply to this organism.
Only part of this genome's gene assignments is listed here.

Reactions:
5-Oxoproline => L-Glutamate. ATP + 5-Oxoproline + 2 H2O <=> ADP + Orthophosphate + L-Glutamate (R00251, EC 3.5.2.9). Catalysed by 5-oxoprolinase (ATP-hydrolysing): 135798052.
Cys-Gly => Glycine + L-Cysteine. Cys-Gly + H2O <=> L-Cysteine + Glycine (R00899, EC 3.4.11.1, 3.4.11.2). Catalysed by leucyl aminopeptidase: Dip-B (135803853); aminopeptidase N: superdeath (135791425).
RX + Glutathione => R-S-Glutathione. RX + Glutathione <=> Halide + R-S-Glutathione (R03522, EC 2.5.1.18). Catalysed by prostaglandin-H2 D-isomerase / glutathione transferase: 135793910, 135802233.
R-S-Cysteinylglycine => S-Substituted L-cysteine + Glycine. R-S-Cysteinylglycine + H2O <=> S-Substituted L-cysteine + Glycine (R04951, EC 3.4.11.1, 3.4.11.2). Catalysed by leucyl aminopeptidase: Dip-B; aminopeptidase N: superdeath.
Tryparedoxin => Tryparedoxin disulfide. 2'-Deoxyribonucleoside diphosphate + Tryparedoxin disulfide + H2O <=> Ribonucleoside diphosphate + Tryparedoxin (R08363, EC 1.17.4.1). Catalysed by ribonucleoside-diphosphate reductase subunit M1: RnrL (135792142); ribonucleoside-diphosphate reductase subunit M2: RnrS (135796077).
Trypanothione => Trypanothione disulfide. 2'-Deoxyribonucleoside diphosphate + Trypanothione disulfide + H2O <=> Ribonucleoside diphosphate + Trypanothione (R08364, EC 1.17.4.1). Catalysed by ribonucleoside-diphosphate reductase subunit M1: RnrL; ribonucleoside-diphosphate reductase subunit M2: RnrS.
NADP+ => NADPH. Isocitrate + NADP+ <=> 2-Oxoglutarate + CO2 + NADPH + H+ (R00267, EC 1.1.1.42). Catalysed by isocitrate dehydrogenase: Idh (135789904), 135795689.
NADP+ => NADPH. beta-D-Glucose 6-phosphate + NADP+ <=> D-Glucono-1,5-lactone 6-phosphate + NADPH + H+ (R02736, EC 1.1.1.363, 1.1.1.49). Catalysed by glucose-6-phosphate 1-dehydrogenase: Zw (135797093).

The pathway described above: Glutathione metabolism - Dalotia coriaria (greenhouse rove beetle)
KEGG pathway dcor00480
Class: Metabolism > Metabolism of other amino acids
